Organism: Zea mays
Source: MapMan bin assignment (MapMan store resource 537)

Genes assigned to this bin (2):
- LOC100283887 (uncharacterized LOC100283887)
- LOC100193764 (uncharacterized LOC100193764)

MapMan bin: RNA biosynthesis > RNA polymerase III-dependent transcription > TFIIIf transcription factor heterodimer > large subunit NRPC14
Identifier: 15.4.6.2
Parent bin: RNA biosynthesis > RNA polymerase III-dependent transcription > TFIIIf transcription factor heterodimer
